A KEGG organism pathway
Organism: Cricetulus griseus (Chinese hamster) (Eukaryotes > Animals > Mammals > Rodents)
The steps and any description are KEGG's general ones. This genome's genes are matched to them by orthology.

Interactions and regulation (reference wiring, genes placed by orthology):
- Rora/Rorb/Rorc is linked to Nfil3, Bmal1 and Cry1/Cry2 (relation type not given).
- Creb1 is linked to Per1/Per2/100762774 [PER3] (relation type not given).
- Nr1d1/Nr1d2 is linked to Nfil3, Bmal1 and Cry1/Cry2 (relation type not given).
- Nfil3 is linked to Rora/Rorb/Rorc, Nr1d1/Nr1d2 and Per1/Per2/100762774 [PER3] (relation type not given).
- Bhlhe40/Bhlhe41 is linked to Bmal1 (relation type not given).
- Dbp is linked to Rora/Rorb/Rorc, Nr1d1/Nr1d2 and Per1/Per2/100762774 [PER3] (relation type not given).
- The complex of Cry1/Cry2 + Per2 + Csnk1d/100766643 [CSNK1E] is linked to the complex of Bmal1 + Clock/Npas2 (relation type not given).
- The complex of Bmal1 + Clock/Npas2 is linked to Cry1/Cry2, Per1/Per2/100762774 [PER3], Bhlhe40/Bhlhe41, Dbp and Nr1d1/Nr1d2 (relation type not given).
- Csnk1d/100766643 [CSNK1E] is linked to Per1/Per2/100762774 [PER3] (relation type not given).
- The complex of Rbx1/Cul1/Skp1 + Btrc/Fbxw11/100753568 [FBXW1_11] is linked to Per1/Per2/100762774 [PER3] (relation type not given).
- The complex of Rbx1/Cul1/Skp1 + Fbxl21p is linked to Cry1/Cry2 (relation type not given).
- Fbxl21p is linked to Fbxl3 (relation type not given).
- The complex of Rbx1/Cul1/Skp1 + Fbxl3 is linked to Cry1/Cry2 (relation type not given).
- Prkaa2 group (Prkaa2, Prkaa1, Prkab1, Prkab2, Prkag2, Prkag1, Prkag3) is linked to Cry1/Cry2 (relation type not given).

Genes:
- Clock (100770092): circadian locomoter output cycles protein kaput isoform X1 [K02223; EC 2.3.1.48]
- Cry1 (100761664): cryptochrome-1 [K02295]
- Cry2 (100774356): cryptochrome-2 [K02295]
- Bmal1 (100755141): aryl hydrocarbon receptor nuclear translocator-like protein 1 isoform X9 [K02296]
- Per2 (100772001): period circadian protein homolog 2 isoform X1 [K02633]
- Skp1 (100757677): S-phase kinase-associated protein 1 [K03094]
- Cul1 (100757763): cullin-1 [K03347]
- Btrc (100750426): F-box/WD repeat-containing protein 1A isoform X1 [K03362]
- 100753568: F-box/WD repeat-containing protein 11 isoform X2 [K03362]
- Fbxw11 (100772242): F-box/WD repeat-containing protein 11 isoform X3 [K03362]
- Nr1d1 (100771327): nuclear receptor subfamily 1 group D member 1 isoform X2 [K03728]
- Bhlhe40 (100765325): class E basic helix-loop-helix protein 40 [K03729]
- Bhlhe41 (100759250): class E basic helix-loop-helix protein 41 isoform X2 [K03730]
- Rbx1 (100762556): E3 ubiquitin-protein ligase RBX1 [K03868; EC 2.3.2.32]
- Creb1 (100761582): cyclic AMP-responsive element-binding protein 1 isoform X1 [K05870]
- Prkaa2 (100767909): 5'-AMP-activated protein kinase catalytic subunit alpha-2 isoform X2 [K07198; EC 2.7.11.31]
- Prkaa1 (100769574): 5'-AMP-activated protein kinase catalytic subunit alpha-1 isoform X2 [K07198; EC 2.7.11.31]
- Prkab1 (100755226): 5'-AMP-activated protein kinase subunit beta-1 isoform X1 [K07199]
- Prkab2 (100772359): 5'-AMP-activated protein kinase subunit beta-2 isoform X2 [K07199]
- Prkag2 (100758649): 5'-AMP-activated protein kinase subunit gamma-2 isoform X4 [K07200]
- Prkag1 (100765754): 5'-AMP-activated protein kinase subunit gamma-1 isoform X1 [K07200]
- Prkag3 (100770459): 5'-AMP-activated protein kinase subunit gamma-3 [K07200]
- Nr1d2 (100768895): nuclear receptor subfamily 1 group D member 2 isoform X2 [K08531]
- Rora (100759952): nuclear receptor ROR-alpha isoform X2 [K08532]
- Rorb (100771338): nuclear receptor ROR-beta isoform X2 [K08533]
- Rorc (100769044): nuclear receptor ROR-gamma isoform X2 [K08534]
- Csnk1d (100751124): casein kinase I isoform X2 [K08959; EC 2.7.11.1]
- 100766643: casein kinase I isoform X4 [K08960; EC 2.7.11.1]
- Npas2 (100756929): neuronal PAS domain-containing protein 2 isoform X1 [K09026]
- Dbp (100775076): D site-binding protein isoform X2 [K09056]
- Nfil3 (100772868): nuclear factor interleukin-3-regulated protein [K09059]
- Fbxl3 (100761851): F-box/LRR-repeat protein 3 [K10269]
- Fbxl21p (100753212): LOW QUALITY PROTEIN: F-box/LRR-repeat protein 21 [K10287]
- Per1 (100753886): period circadian protein homolog 1 isoform X1 [K21944]
- 100762774: period circadian protein homolog 3 isoform X11 [K21945]

This pathway is Circadian rhythm - Cricetulus griseus (Chinese hamster).
KEGG pathway cge04710
Class: Organismal Systems > Environmental adaptation

Circadian rhythm is an internal biological clock, which enables to sustain an approximately 24-hour rhythm in the absence of environmental cues. In mammals, the circadian clock mechanism consists of cell-autonomous transcription-translation feedback loops that drive rhythmic, 24-hour expression patterns of core clock components. The first negative feedback loop is a rhythmic transcription of period genes (PER1, PER2, and PER3) and chryptochrome genes (CRY1 and CRY2). PER and CRY proteins form a heterodimer, which acts on the CLOCK/BMAL1 heterodimer to repress its own transcription. PER and CRY proteins are phosphorylated by casein kinase epsilon (CKIepsilon), which leads to degradation and restarting of the cycle. The second loop is a positive feedback loop driven by the CLOCK/BMAL1 heterodimer, which initiates transcription of target genes containing E-box cis-regulatory enhancer sequences.
